# Cell cycle organisation > DNA replication > preinitiation > origin recognition complex > component ORC5

Organism: Eucalyptus grandis
Source: MapMan bin assignment (PLAZA 5.0)

Genes assigned to this bin (2):
- Eucgr.L01587
- LOC104429734 (origin of replication complex subunit 5)

Identifier: 13.2.1.1.5
Parent bin: Cell cycle organisation > DNA replication > preinitiation > origin recognition complex
